# Glyoxylate and dicarboxylate metabolism - Bacillus pacificus
KEGG pathway bpac00630
Organism: Bacillus pacificus (Prokaryotes > Bacteria > Bacilli > Bacillus)
Projected from a reference pathway through KEGG orthologs, so not all of it need apply to this organism.
Only part of this genome's gene assignments is listed here.
Class: Metabolism > Carbohydrate metabolism

Glyoxylate cycle (module M00012, complete in this genome):
(1) Acetyl-CoA + Oxaloacetate <=> Citrate. Citrate + CoA <=> Acetyl-CoA + H2O + Oxaloacetate (R00351, EC 2.3.3.1, 2.3.3.5). Catalysed by citrate synthase: mmgD (LMD38_15060); 2-methylcitrate synthase: citZ (LMD38_03955).
(2) Citrate <=> cis-Aconitate. Citrate <=> cis-Aconitate + H2O (R01325, EC 4.2.1.3). Catalysed by aconitate hydratase A / 2-methylisocitrate dehydratase: acnA (LMD38_09025).
(3) cis-Aconitate <=> Isocitrate. Isocitrate <=> cis-Aconitate + H2O (R01900, EC 4.2.1.3). Catalysed by aconitate hydratase A / 2-methylisocitrate dehydratase: acnA.
(4) Isocitrate => Glyoxylate. Isocitrate <=> Succinate + Glyoxylate (R00479, EC 4.1.3.1). Catalysed by isocitrate/methylisocitrate lyase: aceA (LMD38_20790).
(5) Acetyl-CoA + Glyoxylate <=> (S)-Malate. (S)-Malate + CoA <=> Acetyl-CoA + H2O + Glyoxylate (R00472, EC 2.3.3.9). Catalysed by malate synthase: aceB (LMD38_20795).
(6) (S)-Malate <=> Oxaloacetate. (S)-Malate + NAD+ <=> Oxaloacetate + NADH + H+ (R00342, EC 1.1.1.37). Catalysed by malate dehydrogenase: mdh (LMD38_03965).

Further reactions:
  Acetyl-CoA => Acetoacetyl-CoA. 2 Acetyl-CoA <=> CoA + Acetoacetyl-CoA (R00238, EC 2.3.1.9). Catalysed by acetyl-CoA C-acetyltransferase: LMD38_06980, LMD38_08955.
  Acetoacetyl-CoA => (R)-3-Hydroxybutanoyl-CoA. (R)-3-Hydroxybutanoyl-CoA + NADP+ <=> Acetoacetyl-CoA + NADPH + H+ (R01977, EC 1.1.1.36). Catalysed by acetoacetyl-CoA reductase: phbB (LMD38_19770).
  (R)-3-Hydroxybutanoyl-CoA => Crotonoyl-CoA. (R)-3-Hydroxybutanoyl-CoA <=> Crotonoyl-CoA + H2O (R03027, EC 4.2.1.55). Catalysed by 3-hydroxybutyryl-CoA dehydratase: LMD38_19790.
  (2S)-Ethylmalonyl-CoA <=> (2R)-Ethylmalonyl-CoA (R09979, EC 5.1.99.1). Catalysed by methylmalonyl-CoA/ethylmalonyl-CoA epimerase: LMD38_17095.
  (S)-Methylmalonyl-CoA => (R)-Methylmalonyl-CoA. (R)-Methylmalonyl-CoA <=> (S)-Methylmalonyl-CoA (R02765, EC 5.1.99.1). Catalysed by methylmalonyl-CoA/ethylmalonyl-CoA epimerase: LMD38_17095.
  2-Phosphoglycolate => Glycolate. 2-Phosphoglycolate + H2O <=> Glycolate + Orthophosphate (R01334, EC 3.1.3.18). Catalysed by phosphoglycolate phosphatase: LMD38_15585, LMD38_15640, LMD38_24285.
  Glycolate + Oxygen <=> Glyoxylate + Hydrogen peroxide (R00475, EC 1.1.3.15). Catalysed by glycolate dehydrogenase FAD-linked subunit: glcD (LMD38_19865); glycolate dehydrogenase iron-sulfur subunit: LMD38_19870.
  Hydrogen peroxide => Oxygen. 2 Hydrogen peroxide <=> Oxygen + 2 H2O (R00009, EC 1.11.1.6). Catalysed by catalase: LMD38_12010, katB (LMD38_20660).
  Glycine => L-Serine. 5,10-Methylenetetrahydrofolate + Glycine + H2O <=> Tetrahydrofolate + L-Serine (R00945, EC 2.1.2.1). Catalysed by glycine hydroxymethyltransferase: glyA (LMD38_00250).
  Hydroxypyruvate => D-Glycerate. D-Glycerate + NAD+ <=> Hydroxypyruvate + NADH + H+ (R01388, EC 1.1.1.81). Catalysed by glyoxylate/hydroxypyruvate/2-ketogluconate reductase: LMD38_02325.
  Hydroxypyruvate => D-Glycerate. D-Glycerate + NADP+ <=> Hydroxypyruvate + NADPH + H+ (R01392, EC 1.1.1.79, 1.1.1.81). Catalysed by glyoxylate/hydroxypyruvate/2-ketogluconate reductase: LMD38_02325.
  Glycine => Ammonia. Glycine + Tetrahydrofolate + NAD+ <=> 5,10-Methylenetetrahydrofolate + Ammonia + CO2 + NADH + H+ (R01221, EC 1.4.1.27). Catalysed by glycine cleavage system P protein (glycine dehydrogenase) subunit 1: gcvPA (LMD38_05855); glycine cleavage system P protein (glycine dehydrogenase) subunit 2: gcvPB (LMD38_05860); dihydrolipoyl dehydrogenase: lpdA (LMD38_06260), lpdA (LMD38_07265), lpdA (LMD38_13205); glycine cleavage system T protein (aminomethyltransferase): gcvT (LMD38_05850); glycine cleavage system H protein: gcvH (LMD38_01865).
  Formate <=> CO2. Formate + NAD+ <=> H+ + CO2 + NADH (R00519, EC 1.17.1.9). Catalysed by formate dehydrogenase major subunit: fdhF (LMD38_09235), fdhF (LMD38_23125).
  Glycolate <=> Glyoxylate. Glycolate + NADP+ <=> Glyoxylate + NADPH + H+ (R00465, EC 1.1.1.79). Catalysed by glyoxylate/hydroxypyruvate/2-ketogluconate reductase: LMD38_02325.
  Glycolate => Glyoxylate. Glycolate + Acceptor <=> Glyoxylate + Reduced acceptor (R00476, EC 1.1.99.14). Catalysed by glycolate dehydrogenase FAD-linked subunit: glcD; glycolate dehydrogenase iron-sulfur subunit: LMD38_19870.
  L-Glutamate => L-Glutamine. ATP + L-Glutamate + Ammonia <=> ADP + Orthophosphate + L-Glutamine (R00253, EC 6.3.1.2). Catalysed by glutamine synthetase: glnA (LMD38_08610).
  D-Glycerate => 2-Phospho-D-glycerate. D-Glycerate + ATP <=> 2-Phospho-D-glycerate + ADP (R08572, EC 2.7.1.165). Catalysed by glycerate 2-kinase: LMD38_25335.
  Acetate => Acetyl-CoA. ATP + Acetate + CoA <=> AMP + Diphosphate + Acetyl-CoA (R00235, EC 6.2.1.1). Catalysed by acetyl-CoA synthetase: acsA (LMD38_03590), LMD38_03680, LMD38_14335.
  N-Formylderivatives => Formate. L-Formylkynurenine + H2O <=> Formate + L-Kynurenine (R01959, EC 3.5.1.9). Catalysed by arylformamidase: kynB (LMD38_13275).

Modules complete in this genome:
  Glyoxylate cycle (M00012)
  Glycine cleavage system (M00621)
